Lysine metabolism in Campylobacter lari RM2100
Subsystem of AGORA2 Campylobacter lari RM2100, a genome-scale metabolic model of Campylobacter lari RM2100, version 2.01. It holds 9 reactions and 8 genes.

reaction | equation | compartment | EC | gene rule | PMID
4-hydroxy-tetrahydrodipicolinate synthase | L-Aspartate 4-semialdehyde + Pyruvate <=> 4-hydroxy-tetrahydrodipicolinate + H2O + H+ | cytosol | - | 306263.5.606.peg | -
4-hydroxy-tetrahydrodipicolinate reductase | 4-hydroxy-tetrahydrodipicolinate + H+ + NADH <=> H2O + NAD+ + 2,3,4,5-Tetrahydrodipicolinate | cytosol | - | 306263.5.1395.peg | -
Dihydrodipicolinate reductase (NADPH), reversible | 2,3-Dihydrodipicolinate + H+ + NADPH <=> NADP+ + 2,3,4,5-Tetrahydrodipicolinate | cytosol | 1.3.1.26 | - | -
tetrahydrodipicolinate succinylase | H2O + Succinyl-CoA + 2,3,4,5-Tetrahydrodipicolinate => CoA + N-Succinyl-2-L-amino-6-oxoheptanedioate | cytosol | 2.3.1.117 | 306263.5.245.peg | -
Lysine biosynthesis AAA pathway 2/AcetylCoA to Lysine | N2-Acetyl-L-aminoadipyl-delta-phosphate + NADPH => N2-Acetyl-L-aminoadipate semialdehyde + NADP+ + phosphate | cytosol | - | g.726.peg.1459 | -
N-acetyl-L,L-diaminopimelate deacetylase | H2O + N6-Acetyl-LL-2,6-diaminoheptanedioate <=> LL-2,6-Diaminoheptanedioate + Acetate | cytosol | 3.5.1.47 | 306263.5.54_17.peg | -
diaminopimelate decarboxylase | meso-2,6-Diaminoheptanedioate + H+ => CO2 + L-lysine | cytosol | 4.1.1.20 | g.726.peg.95 | -
lysine decarboxylase | H+ + L-lysine => 1,5-Diaminopentane + CO2 | cytosol | 4.1.1.18 | g.726.peg.1194 | -
succinyl-diaminopimelate desuccinylase | H2O + N-Succinyl-LL-2,6-diaminoheptanedioate => LL-2,6-Diaminoheptanedioate + Succinate | cytosol | 3.5.1.18 | 306263.5.1138.peg | -